EMBL GEMs Shewanella marina JCM 15074: Central Metabolism
Organism: Shewanella marina JCM 15074
3 reactions and 4 genes.
The model file names no subsystems; reactions are grouped by the subsystem or pathway that their identifiers have in BiGG, VMH, KEGG or MetaCyc, so a group may be only a fragment of its pathway.

1. Glycerol-3-phosphate dehydrogenase (FAD) (G3PD), EC 1.1.99.5
   FAD + Glycerol 3-phosphate => Dihydroxyacetone phosphate + FADH2  (cytosol)
   Genes: WP_025820528.1

2. 3-oxoacid CoA-transferase (Succinyl-CoA: acetoacetate) (OCOAT1), EC 2.8.3.5
   Acetoacetate + Succinyl-CoA => Acetoacetyl-CoA + Succinate  (cytosol)
   Genes: WP_025819991.1 or WP_025819992.1 or (WP_025819991.1 and WP_025819992.1)

3. Pyruvate synthase (POR)
   CoA + Pyruvate + Ferredoxin (oxidized form 4:2) => Acetyl-CoA + CO2 + H+ + Ferredoxin (reduced form 4:2)  (cytosol)
   Genes: WP_084266971.1